A KEGG organism pathway
Organism: Histoplasma mississippiense (Eukaryotes > Fungi > Ascomycetes > Eurotiomycetes)
Genes are placed on KEGG's reference pathway by orthology. The organism may not use every step.

[Reaction sequence 1]
Step 1: Carbamoyl phosphate + L-Ornithine => L-Citrulline. Carbamoyl phosphate + L-Ornithine <=> Orthophosphate + L-Citrulline (R01398, EC 2.1.3.3). Catalysed by ornithine carbamoyltransferase: HCAG_05587.
Step 2: L-Citrulline + L-Aspartate => N-(L-Arginino)succinate. ATP + L-Citrulline + L-Aspartate <=> AMP + Diphosphate + N-(L-Arginino)succinate (R01954, EC 6.3.4.5). Catalysed by argininosuccinate synthase: HCAG_06683.
Step 3: N-(L-Arginino)succinate => L-Arginine + Fumarate. N-(L-Arginino)succinate <=> Fumarate + L-Arginine (R01086, EC 4.3.2.1). Catalysed by argininosuccinate lyase: HCAG_07805.

[Reaction sequence 2]
Step 1: L-Glutamate => N-Acetyl-L-glutamate. Acetyl-CoA + L-Glutamate <=> CoA + N-Acetyl-L-glutamate (R00259, EC 2.3.1.1). Catalysed by amino-acid N-acetyltransferase: HCAG_07135; glutamate N-acetyltransferase / amino-acid N-acetyltransferase: HCAG_02997.
Step 2: N-Acetyl-L-glutamate => N-Acetyl-L-glutamate 5-phosphate. ATP + N-Acetyl-L-glutamate <=> ADP + N-Acetyl-L-glutamate 5-phosphate (R02649, EC 2.7.2.8). Catalysed by N-acetyl-gamma-glutamyl-phosphate reductase / acetylglutamate kinase: HCAG_05073.
Step 3: N-Acetyl-L-glutamate 5-phosphate => N-Acetyl-L-glutamate 5-semialdehyde. N-Acetyl-L-glutamate 5-semialdehyde + Orthophosphate + NADP+ <=> N-Acetyl-L-glutamate 5-phosphate + NADPH + H+ (R03443, EC 1.2.1.38). Catalysed by N-acetyl-gamma-glutamyl-phosphate reductase / acetylglutamate kinase: HCAG_05073.
Step 4: N-Acetyl-L-glutamate 5-semialdehyde => N-Acetylornithine. N-Acetylornithine + 2-Oxoglutarate <=> N-Acetyl-L-glutamate 5-semialdehyde + L-Glutamate (R02283, EC 2.6.1.11). Catalysed by acetylornithine aminotransferase: HCAG_03801.
Step 5: N-Acetylornithine => L-Ornithine. N-Acetylornithine + H2O <=> Acetate + L-Ornithine (R00669, EC 3.5.1.16). Catalysed by acetylornithine deacetylase: HCAG_04183. Alternatively: N-Acetylornithine + L-Glutamate <=> L-Ornithine + N-Acetyl-L-glutamate (R02282, EC 2.3.1.35). Catalysed by glutamate N-acetyltransferase / amino-acid N-acetyltransferase: HCAG_02997.

[Reaction sequence 3 (genes listed for only part of it)]
Step 1: Ammonia => L-Glutamine. ATP + L-Glutamate + Ammonia <=> ADP + Orthophosphate + L-Glutamine (R00253, EC 6.3.1.2). Catalysed by glutamine synthetase: HCAG_05070, HCAG_07028.
Step 2: L-Glutamine => Carbamoyl phosphate. 2 ATP + L-Glutamine + HCO3- + H2O <=> 2 ADP + Orthophosphate + L-Glutamate + Carbamoyl phosphate (R00575, EC 6.3.5.5). Catalysed by carbamoyl-phosphate synthase large subunit: HCAG_02700; carbamoyl-phosphate synthase small subunit: HCAG_01939; carbamoyl-phosphate synthase / aspartate carbamoyltransferase: HCAG_08357.
Step 3: Carbamoyl phosphate => L-Citrulline. Reaction R01398 (HCAG_05587), as in step 1 of reaction sequence 1.
Step 4: L-Citrulline => N-(L-Arginino)succinate. Reaction R01954 (HCAG_06683), as in step 2 of reaction sequence 1.
Step 5: N-(L-Arginino)succinate => L-Arginine. Reaction R01086 (HCAG_07805), as in step 3 of reaction sequence 1.
Step 6: L-Arginine => CO2 + Ammonia. Reaction R13308. No gene is listed for this step.

[Further reactions]
* N-Acetyl-L-citrulline => L-Citrulline. N-Acetyl-L-citrulline + H2O <=> Acetate + L-Citrulline (R09107, EC 3.5.1.16). Catalysed by acetylornithine deacetylase: HCAG_04183.
* L-Arginine => L-Ornithine + Urea. L-Arginine + H2O <=> L-Ornithine + Urea (R00551, EC 3.5.3.1). Catalysed by arginase: HCAG_00035.
* L-Glutamate <=> Ammonia. L-Glutamate + NAD+ + H2O <=> 2-Oxoglutarate + Ammonia + NADH + H+ (R00243, EC 1.4.1.2). Catalysed by glutamate dehydrogenase: HCAG_03650.
* L-Glutamate <=> Ammonia. L-Glutamate + NADP+ + H2O <=> 2-Oxoglutarate + Ammonia + NADPH + H+ (R00248, EC 1.4.1.4). Catalysed by glutamate dehydrogenase (NADP+): HCAG_05651.
* L-Glutamine => Ammonia. L-Glutamine + H2O <=> L-Glutamate + Ammonia (R00256, EC 6.3.5.5). Catalysed by carbamoyl-phosphate synthase large subunit: HCAG_02700; carbamoyl-phosphate synthase small subunit: HCAG_01939; carbamoyl-phosphate synthase / aspartate carbamoyltransferase: HCAG_08357.
* Urea => Ammonia + HCO3-. Urea + 2 H2O <=> HCO3- + 2 Ammonia (R13420, EC 3.5.1.5). Catalysed by urease: HCAG_03597.
* 2-Oxoglutarate => L-Glutamate. L-Alanine + 2-Oxoglutarate <=> Pyruvate + L-Glutamate (R00258, EC 2.6.1.2). Catalysed by alanine transaminase: HCAG_05679.
* 2-Oxoglutarate => L-Glutamate. L-Aspartate + 2-Oxoglutarate <=> Oxaloacetate + L-Glutamate (R00355, EC 2.6.1.1). Catalysed by aspartate aminotransferase, cytoplasmic: HCAG_03751, HCAG_08678; aspartate aminotransferase, mitochondrial: HCAG_06102.

Name of this pathway: Arginine biosynthesis - Histoplasma mississippiense
KEGG pathway aje00220
Class: Metabolism > Amino acid metabolism

[Modules complete in this genome]
* Arginine biosynthesis, ornithine => arginine (M00844)
